Tetrahydrofolate biosynthesis in Deinobacterium chartae

Class: Cofactor biosynthesis. Proteins placed by automatic annotation (unreviewed entries).

Sub-pathway: 2-amino-4-hydroxy-6-hydroxymethyl-7,8-dihydropteridine diphosphate from 7,8-dihydroneopterin triphosphate
Step 3 of 4: dihydroneopterin aldolase (EC 4.1.2.25). Genes: HNR42_000855 (A0A841HZL0)
  7,8-dihydroneopterin = 6-hydroxymethyl-7,8-dihydropterin + glycolaldehyde [RHEA:10540]

Sub-pathway: 7,8-dihydrofolate from 2-amino-4-hydroxy-6-hydroxymethyl-7,8-dihydropteridine diphosphate and 4-aminobenzoate
Step 1 of 2: dihydropteroate synthase (EC 2.5.1.15). Genes: HNR42_000854 (A0A841HVM3)
  (7,8-dihydropterin-6-yl)methyl diphosphate + 4-aminobenzoate = 7,8-dihydropteroate + diphosphate [RHEA:19949]

Not placed at a step:
Other members. Genes: HNR42_000856 (A0A841HYZ2)
